DNA replication in Halopseudomonas phragmitis

Class: Genetic information processing. Proteins placed by automatic annotation (unreviewed entries).

Member: ribonucleoside-diphosphate reductase (EC 1.17.4.1). Genes: BVH74_11425 (A0A1V0B5Y1), BVH74_11420 (A0A1V0B6B4)
  a 2'-deoxyribonucleoside 5'-diphosphate + [thioredoxin]-disulfide + H2O = a ribonucleoside 5'-diphosphate + [thioredoxin]-dithiol [RHEA:23252]
